Regulon: LOC105163383 targets
Species: Sesamum indicum
Database: PlantRegMap
Product: putative WRKY transcription factor 21
Method: promoter scan with the factor's binding motif, no further support

Genes with the motif in their promoter (287):
LOC105155386, LOC105155407, LOC105155442, LOC105155664, LOC105155801, LOC105156072, LOC105156142, LOC105156423, LOC105156463, LOC105156776, LOC105156985, LOC105157138, LOC105157207, LOC105157213, LOC105157404, LOC105157485, LOC105157653, LOC105157806, LOC105157815, LOC105157873, LOC105157882, LOC105158092, LOC105158187, LOC105158205, LOC105158469,
LOC105158545, LOC105158676, LOC105158883, LOC105158915, LOC105159009, LOC105159064, LOC105159217, LOC105159331, LOC105159353, LOC105159659, LOC105159732, LOC105159772, LOC105159793, LOC105160134, LOC105160176, LOC105160551, LOC105160614, LOC105160695, LOC105160744, LOC105160831, LOC105160838, LOC105160846, LOC105161086, LOC105161135, LOC105161187,
LOC105161189, LOC105161466, LOC105161470, LOC105161500, LOC105161521, LOC105161533, LOC105161585, LOC105161704, LOC105161819, LOC105161825, LOC105161863, LOC105162038, LOC105162166, LOC105162178, LOC105162195, LOC105162369, LOC105162470, LOC105162741, LOC105162979, LOC105163005, LOC105163046, LOC105163070, LOC105163165, LOC105163303, LOC105163348,
LOC105163406, LOC105163441, LOC105163494, LOC105163523, LOC105163792, LOC105164071, LOC105164257, LOC105164325, LOC105164501, LOC105164572, LOC105164675, LOC105164717, LOC105164727, LOC105164809, LOC105164861, LOC105164919, LOC105165080, LOC105165159, LOC105165271, LOC105165287, LOC105165385, LOC105165651, LOC105165787, LOC105165875, LOC105166101,
LOC105166108, LOC105166154, LOC105166159, LOC105166195, LOC105166317, LOC105166440, LOC105166605, LOC105166618, LOC105166710, LOC105166772, LOC105166917, LOC105166918, LOC105166940, LOC105167091, LOC105167093, LOC105167114, LOC105167308, LOC105167371, LOC105167374, LOC105167392, LOC105167431, LOC105167450, LOC105167572, LOC105167639, LOC105167804,
LOC105167809, LOC105167908, LOC105167947, LOC105167998, LOC105168056, LOC105168431, LOC105168542, LOC105168569, LOC105168602, LOC105168627, LOC105168742, LOC105168810, LOC105169069, LOC105169130, LOC105169207, LOC105169321, LOC105169429, LOC105169460, LOC105169562, LOC105169573, LOC105169679, LOC105169823, LOC105169861, LOC105169867, LOC105169869,
LOC105170014, LOC105170027, LOC105170184, LOC105170200, LOC105170229, LOC105170324, LOC105170450, LOC105170614, LOC105170862, LOC105170881, LOC105170936, LOC105171088, LOC105171361, LOC105171406, LOC105171475, LOC105171816, LOC105171852, LOC105171861, LOC105171886, LOC105172003, LOC105172120, LOC105172216, LOC105172524, LOC105172603, LOC105172637,
LOC105172664, LOC105172685, LOC105172696, LOC105172815, LOC105172826, LOC105172835, LOC105172936, LOC105172956, LOC105172960, LOC105173039, LOC105173074, LOC105173121, LOC105173125, LOC105173191, LOC105173220, LOC105173288, LOC105173332, LOC105173528, LOC105173548, LOC105173633, LOC105173683, LOC105173722, LOC105173774, LOC105173994, LOC105174080,
LOC105174188, LOC105174201, LOC105174421, LOC105174461, LOC105174494, LOC105174587, LOC105174616, LOC105174686, LOC105174740, LOC105174852, LOC105174853, LOC105174882, LOC105174904, LOC105174952, LOC105175077, LOC105175325, LOC105175329, LOC105175346, LOC105175485, LOC105175584, LOC105175795, LOC105175821, LOC105175868, LOC105175903, LOC105175935,
LOC105175953, LOC105175986, LOC105176114, LOC105176186, LOC105176194, LOC105176300, LOC105176323, LOC105176413, LOC105176646, LOC105176818, LOC105176829, LOC105176880, LOC105176965, LOC105177147, LOC105177156, LOC105177160, LOC105177189, LOC105177288, LOC105177372, LOC105177567, LOC105177580, LOC105177597, LOC105177668, LOC105177698, LOC105177742,
LOC105177760, LOC105177855, LOC105178023, LOC105178083, LOC105178178, LOC105178204, LOC105178248, LOC105178318, LOC105178345, LOC105178553, LOC105178721, LOC105178859, LOC105178901, LOC105179129, LOC105179193, LOC105179331, LOC105179345, LOC105179368, LOC105179440, LOC105179618, LOC105179709, LOC105179731, LOC105179814, LOC105179819, LOC105179982,
LOC105180004, LOC105180016, LOC105180039, LOC105180080, LOC105180106, LOC105180203, TRNAD-GUC, TRNAE-CUC, TRNAM-CAU, TRNAS-AGA, TRNAT-AGU, TRNAV-AAC
